# Cell wall organisation > cutin and suberin > export

Organism: Elaeis guineensis
Source: MapMan bin assignment (PLAZA 5.0)

Cell wall organisation > cutin and suberin > export > suberin/cutin lipid exporter (DSO) (2):
p5.00_sc00153_p0035, p5.00_sc00088_p0044

Cell wall organisation > cutin and suberin > export > wax lipid exporter (CER5) (1):
p5.00_sc00655_p0003

Cell wall organisation > cutin and suberin > export > cuticular lipid exporter (PEC1) (1):
p5.00_sc00104_p0023

Cell wall organisation > cutin and suberin > export > cuticular lipid transfer accessory factor (LTPG) (1):
p5.00_sc00052_p0030

Identifier: 21.9.4
Parent bin: Cell wall organisation > cutin and suberin
Child terms with annotated genes: Cell wall organisation > cutin and suberin > export > suberin/cutin lipid exporter (DSO) (2); Cell wall organisation > cutin and suberin > export > wax lipid exporter (CER5) (1); Cell wall organisation > cutin and suberin > export > cuticular lipid exporter (PEC1) (1); Cell wall organisation > cutin and suberin > export > cuticular lipid transfer accessory factor (LTPG) (1)
